superpathway of alanine biosynthesis

Organism: Streptococcus pneumoniae Taiwan19F-14
Source: SPNE487213Cyc 17.0 (computationally predicted pathway/genome database)

Identifier: PWY0-1061
Pathway class: Alanine Biosynthesis
Sub-pathways: alanine biosynthesis III; alanine biosynthesis I
Evidence: computational

Steps:
[alanine biosynthesis III]
1. an [L-cysteine desulfurase] + L-cysteine => an S-sulfanyl-[L-cysteine desulfurase] + L-alanine (EC 2.8.1.7; RXN0-308)
   enzyme: cysteine desulfurase, encoded by SPT_1321, SPT_1139, SPT_1332; located in cytoplasm
[alanine biosynthesis I]
2. L-glutamate + 3-methyl-2-oxobutanoate <=> L-valine + 2-oxoglutarate (EC 2.6.1.42; BRANCHED-CHAINAMINOTRANSFERVAL-RXN)
   enzyme: branched-chain amino acid aminotransferase, encoded by ilvE (SPT_1348); located in cytoplasm
3. pyruvate + L-valine => L-alanine + 3-methyl-2-oxobutanoate (EC 2.6.1.66; VALINE-PYRUVATE-AMINOTRANSFER-RXN)
   no enzyme is linked to this step in the database
4. L-alanine => D-alanine (EC 5.1.1.1; ALARACECAT-RXN)
   enzyme: alanine racemase, encoded by alr (SPT_1636); located in cytoplasm

Genes (5): SPT_1321, SPT_1139, SPT_1332, ilvE, alr
